One subsystem of KBase model GCF_000941075.1, a genome-scale metabolic model of Mesomycoplasma dispar: 6 reactions.
The model file names no subsystems; reactions are grouped by the subsystem or pathway that their identifiers have in BiGG, VMH, KEGG or MetaCyc, so a group may be only a fragment of its pathway.

- NADH + NH3 + 2-Oxoglutarate + H+ → H2O + NAD + L-Glutamate in the cytosol. L-Glutamate:NAD+ oxidoreductase (deaminating) (EC 1.4.1.2, 1.4.1.3, 1.4.1.4), no gene assigned.
- NADH + L-Glutamate + H+ → 2 H2O + NAD + 1-Pyrroline-5-carboxylate in the cytosol. (S)-1-pyrroline-5-carboxylate:NAD+ oxidoreductase (EC 1.5.1.12), no gene assigned.
- Pyruvate + Glycine → L-Alanine + Glyoxalate in the cytosol. L-Alanine:glyoxylate aminotransferase (EC 2.6.1.44), no gene assigned.
- CO2 + L-Alanine → L-Aspartate + H+ in the cytosol. L-aspartate 4-carboxy-lyase (L-alanine-forming) (EC 4.1.1.12), no gene assigned.
- CO2 + NH3 + L-Aspartate → H2O + 2 H+ + N-Carbamoyl-L-aspartate in the cytosol. N-Carbamoyl-L-aspartate amidohydrolase (EC 3.5.1.7), no gene assigned.
- NADH + NH3 + Pyruvate + H+ → H2O + NAD + L-Alanine in the cytosol. L-Alanine:NAD+ oxidoreductase (deaminating) (EC 1.4.1.1), no gene assigned.

Subsystem: Alanine, aspartate and glutamate metabolism